Tetrahydrofolate interconversion in Thalassolituus oleivorans MIL-1

Class: One-carbon metabolism. Proteins placed by automatic annotation (unreviewed entries).

Member: glycine hydroxymethyltransferase (EC 2.1.2.1). Genes: glyA (TOL_3136, M5DVV1)
  (6R)-5,10-methylene-5,6,7,8-tetrahydrofolate + glycine + H2O = (6S)-5,6,7,8-tetrahydrofolate + L-serine [RHEA:15481]
Member: methenyltetrahydrofolate cyclohydrolase (EC 3.5.4.9); methylenetetrahydrofolate dehydrogenase (NADP(+)) (EC 1.5.1.5). Genes: folD (TOL_1858, M5E439)
  (6R)-5,10-methenyltetrahydrofolate + H2O = (6R)-10-formyltetrahydrofolate + H(+) [RHEA:23700]
  (6R)-5,10-methylene-5,6,7,8-tetrahydrofolate + NADP(+) = (6R)-5,10-methenyltetrahydrofolate + NADPH [RHEA:22812]
